RHO GTPases activate PKNs

Organism: Schizosaccharomyces pombe
Source: Reactome R-SPO-5625740

Inferred computationally, by protein orthology, from the curated human pathway; names of forms and residue numbers follow that pathway's proteins.

Evidence (PubMed): 19723632, 10467162, 9988689, 7673228, 21351730, 18006505, 12783890, 9030526, 14514689, 21749319, 10924361, 11134534, 10619026, 9175763, 24128008, 10753910, 18429822

Parent pathway: RHO GTPase Effectors

Steps in order:

1. RHOA, RHOB, RHOC and RAC1 bind PKN1, PKN2 or PKN3
RHOA:GTP [plasma membrane] + PKN1-3 [cytosol] → RHOA,RHOB,RHOC,RAC1:GTP:PKN1-3 [plasma membrane]
Where:
  RHOA:GTP = complex of Homologues of RHOA, GTP
  Homologues of RHOA = any of RHOA (rho3), RHOA (rho1), RHOA (rho2), RHOA (rho4), RHOA (rho5)
  PKN1-3 = any of Homologues of PKN1, Homologues of PKN2, Homologues of PKN3
  Homologues of PKN1 = any of PKN1 (pck1), PKN1 (pck2)
  Homologues of PKN2 = any of PKN2 (pck1), PKN2 (pck2)
  Homologues of PKN3 = any of PKN3 (pck1), PKN3 (pck2)
  RHOA,RHOB,RHOC,RAC1:GTP:PKN1-3 = complex of RHOA:GTP, PKN1-3
Evidence (PubMed): 14514689, 10619026, 9988689, 24128008, 21351730, 18006505
Next: step 2

2. RHOA,RHOB,RHOC,RAC1:GTP:PKN1,2,3 binds PDPK1:PIP3
RHOA,RHOB,RHOC,RAC1:GTP:PKN1-3 + PDPK1:PIP3 → RHOA,RHOB,RHOC,RAC1:GTP:PKN1-3:PDPK1:PIP3
Compartment: plasma membrane
Where:
  PDPK1:PIP3 = complex of PDPK1 (ksg1), PIP3
  PIP3 = 1-phosphatidyl-1D-myo-inositol 3,4,5-trisphosphate(7-)
  RHOA,RHOB,RHOC,RAC1:GTP:PKN1-3:PDPK1:PIP3 = complex of RHOA,RHOB,RHOC,RAC1:GTP:PKN1-3, PDPK1:PIP3
Evidence (PubMed): 10753910, 12783890
Next: step 3

3. PDPK1 phosphorylates PKN1,2,3
ATP [cytosol] + RHOA,RHOB,RHOC,RAC1:GTP:PKN1-3:PDPK1:PIP3 [plasma membrane] → ADP [cytosol] + PDPK1:PIP3 [plasma membrane] + RHOA:GTP [plasma membrane] + p-T774-PKN1,p-T816-PKN2,p-T718-PKN3 [cytosol]
Enzyme or catalyst: RHOA,RHOB,RHOC,RAC1:GTP:PKN1-3:PDPK1:PIP3 [plasma membrane], protein serine/threonine kinase activity (active unit: PDPK1:PIP3) (EC 2.7.11.-)
Where:
  p-T774-PKN1,p-T816-PKN2,p-T718-PKN3 = any of Homologues of p-T774-PKN1, Homologues of p-T816-PKN2, Homologues of p-T718-PKN3
  Homologues of p-T774-PKN1 = any of p-T774-PKN1 (pck1), p-T774-PKN1 (pck2)
  p-T774-PKN1 (pck1): with O-phospho-L-threonine at 774
  p-T774-PKN1 (pck2): with O-phospho-L-threonine at 774
  Homologues of p-T816-PKN2 = any of p-T816-PKN2 (pck1), p-T816-PKN2 (pck2)
  p-T816-PKN2 (pck1): with O-phospho-L-threonine at 816
  p-T816-PKN2 (pck2): with O-phospho-L-threonine at 816
  Homologues of p-T718-PKN3 = any of p-T718-PKN3 (pck1), p-T718-PKN3 (pck2)
  p-T718-PKN3 (pck1): with O-phospho-L-threonine at 718
  p-T718-PKN3 (pck2): with O-phospho-L-threonine at 718
Evidence (PubMed): 19723632, 10753910, 12783890
Next: step 4

4. p-T774-PKN1 binds CDC25C
Homologues of p-T774-PKN1 + cdc25(1-473) → p-T774-PKN1:CDC25C
Compartment: cytosol
Where:
  p-T774-PKN1:CDC25C = complex of Homologues of p-T774-PKN1, cdc25(1-473)
Evidence (PubMed): 15791647
Next: step 5

5. p-T774-PKN1 phosphorylates CDC25C
p-T774-PKN1:CDC25C + ATP → ADP + Homologues of p-T774-PKN1 + phospho-cdc25(1-473) {O-phospho-L-serine at 216}
Compartment: cytosol
Enzyme or catalyst: p-T774-PKN1:CDC25C, protein serine/threonine kinase activity (active unit: Homologues of p-T774-PKN1) (EC 2.7.11.-)
Evidence (PubMed): 21749319, 15791647, 11134534
Next: step 6
Leads on, in another pathway, to: p-S216-CDC25C translocates to the cytosol (in Chk1/Chk2(Cds1) mediated inactivation of Cyclin B:Cdk1 complex)

6. Association of p-S216-CDC25C with 14-3-3 proteins
YWHAE dimer + phospho-cdc25(1-473) {O-phospho-L-serine at 216} → p-S216-CDC25C:14-3-3 protein complex
Compartment: cytosol
Where:
  YWHAE dimer = complex of 2 Homologues of YWHAE
  Homologues of YWHAE = any of rad24, rad25
  p-S216-CDC25C:14-3-3 protein complex = complex of YWHAE dimer, phospho-cdc25(1-473) {O-phospho-L-serine at 216}
Evidence (PubMed): 9889122, 11313932, 9278512, 10330186
Follows, from another pathway: p-S216-CDC25C translocates to the cytosol (in Chk1/Chk2(Cds1) mediated inactivation of Cyclin B:Cdk1 complex)

Genes (11): cdc25, ksg1, pck1, pck2, rad24, rad25, rho1, rho2, rho3, rho4, rho5